L-threonine biosynthesis in Tumebacillus avium

Class: Amino-acid biosynthesis. Proteins placed by automatic annotation (unreviewed entries).

Sub-pathway: L-threonine from L-aspartate
Step 1 of 5: aspartate kinase (EC 2.7.2.4). Genes: CBW65_17280 (A0A1Y0IPM7), CBW65_21985 (A0A1Y0ISD2), CBW65_21980 (A0A1Y0IU81)
  L-aspartate + ATP = 4-phospho-L-aspartate + ADP [RHEA:23776]
Step 2 of 5: aspartate-semialdehyde dehydrogenase (EC 1.2.1.11). Genes: asd (CBW65_17275, A0A1Y0IQ10)
  L-aspartate 4-semialdehyde + phosphate + NADP(+) = 4-phospho-L-aspartate + NADPH + H(+) [RHEA:24284]
Step 3 of 5: homoserine dehydrogenase (EC 1.1.1.3). Genes: CBW65_21970 (A0A1Y0IVI4)
  L-homoserine + NADP(+) = L-aspartate 4-semialdehyde + NADPH + H(+) [RHEA:15761]
